Selenocompound metabolism - Leishmania orientalis
KEGG pathway loi00450
Organism: Leishmania orientalis (Eukaryotes > Protists > Euglenozoa > Kinetoplasts)
Genes are placed on KEGG's reference pathway by orthology. The organism may not use every step.
Class: Metabolism > Metabolism of other amino acids

## Reactions
- Hydrogen selenide => Selenophosphoric acid. ATP + Hydrogen selenide + H2O <=> AMP + Selenophosphoric acid + Orthophosphate (R03595, EC 2.7.9.3). Catalysed by selenide, water dikinase: LSCM4_00578 (92356590).
- O-Phosphoseryl-tRNA(Sec) + Selenophosphoric acid => L-Selenocysteinyl-tRNA(Sec). O-Phosphoseryl-tRNA(Sec) + Selenophosphoric acid + H2O <=> L-Selenocysteinyl-tRNA(Sec) + 2 Orthophosphate (R08224, EC 2.9.1.2). Catalysed by O-phospho-L-seryl-tRNASec:L-selenocysteinyl-tRNA synthase: LSCM4_06786 (92362632).
- Se-Methyl-L-selenocysteine => Methaneselenol. Se-Methyl-L-selenocysteine + H2O <=> Pyruvate + Ammonia + Methaneselenol (R09366, EC 4.4.1.13). Catalysed by kynurenine---oxoglutarate transaminase / cysteine-S-conjugate beta-lyase / glutamine---phenylpyruvate transaminase: LSCM4_02450 (92358413).
- Se-Methyl-L-selenocysteine => Methylselenopyruvate. Se-Methyl-L-selenocysteine + 4-Methylthio-2-oxobutanoic acid <=> Methylselenopyruvate + L-Methionine (R09373, EC 2.6.1.-). Catalysed by kynurenine---oxoglutarate transaminase / cysteine-S-conjugate beta-lyase / glutamine---phenylpyruvate transaminase: LSCM4_02450.
- L-Selenocystathionine => Selenohomocysteine. L-Selenocystathionine + H2O <=> Selenohomocysteine + Ammonia + Pyruvate (R04941, EC 4.4.1.13). Catalysed by kynurenine---oxoglutarate transaminase / cysteine-S-conjugate beta-lyase / glutamine---phenylpyruvate transaminase: LSCM4_02450; cysteine-S-conjugate beta-lyase: LSCM4_04874 (92360786).
- Selenohomocysteine => L-Selenomethionine. Selenohomocysteine + 5-Methyltetrahydropteroyltri-L-glutamate <=> L-Selenomethionine + Tetrahydropteroyltri-L-glutamate (R09365, EC 2.1.1.13, 2.1.1.14). Catalysed by 5-methyltetrahydrofolate--homocysteine methyltransferase: LSCM4_06262 (92362120); 5-methyltetrahydropteroyltriglutamate--homocysteine methyltransferase: LSCM4_03091 (92359043), LSCM4_03733 (92359663).
- L-Selenomethionine => Selenomethionyl-tRNA(Met). ATP + L-Selenomethionine + tRNA(Met) <=> AMP + Diphosphate + Selenomethionyl-tRNA(Met) (R04773, EC 6.1.1.10). Catalysed by methionyl-tRNA synthetase: LSCM4_05801 (92361665).
